Peptidoglycan biosynthesis - Paralcaligenes sp. KSB-10
KEGG pathway park00550
Organism: Paralcaligenes sp. KSB-10 (Prokaryotes > Bacteria > Betaproteobacteria > Paralcaligenes)
The steps and any description are KEGG's general ones. This genome's genes are matched to them by orthology.
Class: Metabolism > Glycan biosynthesis and metabolism

Reactions:
- UDP-N-acetyl-alpha-D-glucosamine => UDP-N-acetyl-3-(1-carboxyvinyl)-D-glucosamine. Phosphoenolpyruvate + UDP-N-acetyl-alpha-D-glucosamine <=> UDP-N-acetyl-3-(1-carboxyvinyl)-D-glucosamine + Orthophosphate (R00660, EC 2.5.1.7). Catalysed by UDP-N-acetylglucosamine 1-carboxyvinyltransferase: murA (LSG25_14675).
- UDP-N-acetyl-3-(1-carboxyvinyl)-D-glucosamine => UDP-N-acetylmuramate. UDP-N-acetylmuramate + NAD+ <=> UDP-N-acetyl-3-(1-carboxyvinyl)-D-glucosamine + NADH + H+ (R03191, EC 1.3.1.98). Catalysed by UDP-N-acetylmuramate dehydrogenase: murB (LSG25_10095).
- UDP-N-acetylmuramate => UDP-N-acetylmuramoyl-L-alanine. ATP + UDP-N-acetylmuramate + L-Alanine <=> ADP + Orthophosphate + UDP-N-acetylmuramoyl-L-alanine (R03193, EC 6.3.2.8). Catalysed by UDP-N-acetylmuramate--alanine ligase: murC (LSG25_08105).
- UDP-N-acetylmuramoyl-L-alanine => UDP-N-acetylmuramoyl-L-alanyl-D-glutamate. ATP + UDP-N-acetylmuramoyl-L-alanine + D-Glutamate <=> ADP + Orthophosphate + UDP-N-acetylmuramoyl-L-alanyl-D-glutamate (R02783, EC 6.3.2.9). Catalysed by UDP-N-acetylmuramoylalanine--D-glutamate ligase: murD (LSG25_08120).
- UDPMurNAc(oyl-L-Ala-D-gamma-Glu-L-Lys-D-Ala-D-Ala) + di-trans,poly-cis-Undecaprenyl phosphate => MurAc(oyl-L-Ala-D-gamma-Glu-L-Lys-D-Ala-D-Ala)-diphospho-undecaprenol. UDPMurNAc(oyl-L-Ala-D-gamma-Glu-L-Lys-D-Ala-D-Ala) + di-trans,poly-cis-Undecaprenyl phosphate <=> UMP + MurAc(oyl-L-Ala-D-gamma-Glu-L-Lys-D-Ala-D-Ala)-diphospho-undecaprenol (R05629, EC 2.7.8.13). Catalysed by phospho-N-acetylmuramoyl-pentapeptide-transferase: mraY (LSG25_08125).
- MurAc(oyl-L-Ala-D-gamma-Glu-L-Lys-D-Ala-D-Ala)-diphospho-undecaprenol => Undecaprenyl-diphospho-N-acetylmuramoyl-(N-acetylglucosamine)-L-alanyl-gamma-D-glutamyl-L-lysyl-D-alanyl-D-alanine. MurAc(oyl-L-Ala-D-gamma-Glu-L-Lys-D-Ala-D-Ala)-diphospho-undecaprenol + UDP-N-acetyl-alpha-D-glucosamine <=> Undecaprenyl-diphospho-N-acetylmuramoyl-(N-acetylglucosamine)-L-alanyl-gamma-D-glutamyl-L-lysyl-D-alanyl-D-alanine + UDP (R05662, EC 2.4.1.227). Catalysed by UDP-N-acetylglucosamine--N-acetylmuramyl-(pentapeptide) pyrophosphoryl-undecaprenol N-acetylglucosamine transferase: murG (LSG25_08110).
- UDP-N-acetylmuramoyl-L-alanyl-D-glutamate => UDP-N-acetylmuramoyl-L-alanyl-gamma-D-glutamyl-meso-2,6-diaminopimelate. ATP + UDP-N-acetylmuramoyl-L-alanyl-D-glutamate + meso-2,6-Diaminoheptanedioate <=> ADP + Orthophosphate + UDP-N-acetylmuramoyl-L-alanyl-gamma-D-glutamyl-meso-2,6-diaminopimelate (R02788, EC 6.3.2.13). Catalysed by MurE/MurF fusion protein: murF (LSG25_08130).
- UDP-N-acetylmuramoyl-L-alanyl-gamma-D-glutamyl-meso-2,6-diaminopimelate + D-Alanyl-D-alanine => UDP-N-acetylmuramoyl-L-alanyl-D-glutamyl-6-carboxy-L-lysyl-D-alanyl-D-alanine. ATP + UDP-N-acetylmuramoyl-L-alanyl-gamma-D-glutamyl-meso-2,6-diaminopimelate + D-Alanyl-D-alanine <=> ADP + Orthophosphate + UDP-N-acetylmuramoyl-L-alanyl-D-glutamyl-6-carboxy-L-lysyl-D-alanyl-D-alanine (R04617, EC 6.3.2.10). Catalysed by MurE/MurF fusion protein: murF.
- UDP-N-acetylmuramoyl-L-alanyl-D-glutamyl-6-carboxy-L-lysyl-D-alanyl-D-alanine + di-trans,poly-cis-Undecaprenyl phosphate => Undecaprenyl-diphospho-N-acetylmuramoyl-L-alanyl-D-glutamyl-meso-2,6-diaminopimeloyl-D-alanyl-D-alanine. UDP-N-acetylmuramoyl-L-alanyl-D-glutamyl-6-carboxy-L-lysyl-D-alanyl-D-alanine + di-trans,poly-cis-Undecaprenyl phosphate <=> UMP + Undecaprenyl-diphospho-N-acetylmuramoyl-L-alanyl-D-glutamyl-meso-2,6-diaminopimeloyl-D-alanyl-D-alanine (R05630, EC 2.7.8.13). Catalysed by phospho-N-acetylmuramoyl-pentapeptide-transferase: mraY.
- Undecaprenyl-diphospho-N-acetylmuramoyl-L-alanyl-D-glutamyl-meso-2,6-diaminopimeloyl-D-alanyl-D-alanine => Undecaprenyl-diphospho-N-acetylmuramoyl-(N-acetylglucosamine)-L-alanyl-D-glutamyl-meso-2,6-diaminopimeloyl-D-alanyl-D-alanine. Undecaprenyl-diphospho-N-acetylmuramoyl-L-alanyl-D-glutamyl-meso-2,6-diaminopimeloyl-D-alanyl-D-alanine + UDP-N-acetyl-alpha-D-glucosamine <=> Undecaprenyl-diphospho-N-acetylmuramoyl-(N-acetylglucosamine)-L-alanyl-D-glutamyl-meso-2,6-diaminopimeloyl-D-alanyl-D-alanine + UDP (R05032, EC 2.4.1.227). Catalysed by UDP-N-acetylglucosamine--N-acetylmuramyl-(pentapeptide) pyrophosphoryl-undecaprenol N-acetylglucosamine transferase: murG.
- UDP-N-acetyl-3-(1-carboxyvinyl)-D-glucosamine => UDP-N-acetylmuramate. UDP-N-acetylmuramate + NADP+ <=> UDP-N-acetyl-3-(1-carboxyvinyl)-D-glucosamine + NADPH + H+ (R03192, EC 1.3.1.98). Catalysed by UDP-N-acetylmuramate dehydrogenase: murB.
- D-Alanine <=> D-Alanyl-D-alanine. ATP + 2 D-Alanine <=> ADP + Orthophosphate + D-Alanyl-D-alanine (R01150, EC 6.3.2.4). Catalysed by D-alanine-D-alanine ligase: LSG25_08100.
- trans,trans-Farnesyl diphosphate => di-trans,poly-cis-Undecaprenyl diphosphate. trans,trans-Farnesyl diphosphate + 8 Isopentenyl diphosphate <=> di-trans,poly-cis-Undecaprenyl diphosphate + 8 Diphosphate (R06447, EC 2.5.1.31). Catalysed by undecaprenyl diphosphate synthase: uppS (LSG25_03010).
- di-trans,poly-cis-Undecaprenyl diphosphate => di-trans,poly-cis-Undecaprenyl phosphate. di-trans,poly-cis-Undecaprenyl diphosphate + H2O <=> di-trans,poly-cis-Undecaprenyl phosphate + Orthophosphate (R05627, EC 3.6.1.27). Catalysed by undecaprenyl-diphosphatase: LSG25_06800, LSG25_09930; undecaprenyl-diphosphatase: LSG25_02500.

Other genes on the map:
- mtgA (LSG25_11970): monofunctional biosynthetic peptidoglycan transglycosylase [K03814; EC 2.4.99.28]
- LSG25_16740: PBP1A family penicillin-binding protein [K05366; EC 2.4.99.28, 3.4.16.4]
- pbpC (LSG25_03915): penicillin-binding protein 1C [K05367; EC 2.4.99.28]
- mrdA (LSG25_12155): penicillin-binding protein 2 [K05515; EC 3.4.16.4]
- LSG25_08135: penicillin-binding protein 2 [K03587; EC 3.4.16.4]
- LSG25_11240: D-alanyl-D-alanine carboxypeptidase [K07258; EC 3.4.16.4]
- LSG25_14140: D-alanyl-D-alanine carboxypeptidase [K07258; EC 3.4.16.4]
- dacB (LSG25_10790): D-alanyl-D-alanine carboxypeptidase/D-alanyl-D-alanine-endopeptidase [K07259; EC 3.4.16.4, 3.4.21.-]
